Agtr2
Organism: Rattus norvegicus (translated from human by orthology)
Evidence: text mining, prediction, high-throughput screens or automatic expansion of pathway diagrams; not curated as such by hand
Identifier: P35351
Protein name: Type-2 angiotensin II receptor

Text-mined or predicted regulation:
- Irf1 induces transcription of Agtr2 [ExTRI, GEREDB; PMID 20596758, 7650042]
- Elf4 induces transcription of Agtr2 [ExTRI; PMID 20693103]
- Esr1 induces transcription of Agtr2 [GEREDB, PAZAR, DoRothEA confidence D; PMID 18192335]
- Fos (Protein c-Fos) induces transcription of Agtr2 [ExTRI; PMID 10222333]
- Irf2 represses transcription of Agtr2 [ExTRI, GEREDB; PMID 7650042]
- Nr1h4 induces transcription of Agtr2 [ExTRI, GEREDB; PMID 18006431]
- Ssrp1 (FACT complex subunit SSRP1) induces transcription of Agtr2 [ExTRI; PMID 9221921]
- Tbp induces transcription of Agtr2 [ExTRI; PMID 23978469]
- Zbtb16 induces transcription of Agtr2 [ExTRI; PMID 20731660]
- Transcription factors without a cited paper, each regulates transcription of Agtr2: A0A8I5ZMQ8, Foxa1, Tfap2c [PAZAR, DoRothEA confidence D]; Etv4, Jun [RegNetwork, TRED, DoRothEA confidence D]; Gata3 [HOCOMOCO, PAZAR, DoRothEA confidence C]